One subsystem of EMBL GEMs Haematobacter massiliensis CCUG 47968, a genome-scale metabolic model of Haematobacter massiliensis CCUG 47968: 22 reactions and 5 genes.
The model file names no subsystems; reactions are grouped by the subsystem or pathway that their identifiers have in BiGG, VMH, KEGG or MetaCyc, so a group may be only a fragment of its pathway.

1. 3-methylbutanoic acid transport via diffusion (extracellular to periplasm)
   3-Methylbutanoic acid [extracellular space] <=> 3-Methylbutanoic acid [periplasm]
   Genes: WP_051910961.1

2. 3OXOADPt LPAREN ex RPAREN
   3-Oxoadipate [extracellular space] <=> 3-Oxoadipate [periplasm]

3. 4-hydroxybenzaldehyde transport via diffusion (extracellular to periplasm)
   4-Hydroxybenzaldehyde [extracellular space] <=> 4-Hydroxybenzaldehyde [periplasm]
   Genes: WP_051910961.1

4. 4-Hydroxybenzoate transport (extracellular)
   4-Hydroxybenzoate [extracellular space] <=> 4-Hydroxybenzoate [periplasm]
   Genes: WP_051910961.1

5. Adenosine transport via diffusion (extracellular to periplasm)
   Adenosine [extracellular space] <=> Adenosine [periplasm]

6. Arsenate transporter (extracellular to periplasm)
   Arsenate [extracellular space] <=> Arsenate [periplasm]
   Genes: WP_051910961.1

7. Butanol transport via diffusion (extracellular to periplasm)
   Butanol [extracellular space] <=> Butanol [periplasm]
   Genes: WP_051910961.1

8. Benzoate transport via diffusion (extracellular to periplasm)
   Benzoate [extracellular space] <=> Benzoate [periplasm]
   Genes: WP_051910961.1

9. Cromate transport via diffusion (extracellular to periplasm)
   Chromate [extracellular space] <=> Chromate [periplasm]
   Genes: WP_051910961.1

10. Guanine transport via diffusion (extracellular to periplasm)
   Guanine [extracellular space] <=> Guanine [periplasm]
   Genes: WP_051910961.1

11. 4-hydroxyphenylacetate transport via diffusion (extracellular to periplasm)
   4-Hydroxyphenylacetate [extracellular space] <=> 4-Hydroxyphenylacetate [periplasm]
   Genes: WP_035710013.1

12. KDO(2)-lipid IV A transport via vector (periplasm to extracellular)
   KDO(2)-lipid IV(A) [periplasm] => KDO(2)-lipid IV(A) [extracellular space]

13. Oxalate:Formate antiporter (extracellular to periplasm)
   Oxalate [extracellular space] <=> Oxalate [periplasm]
   Genes: WP_051910961.1

14. Propanol transport via diffusion (extracellular to periplasm)
   1-Propanol [extracellular space] <=> 1-Propanol [periplasm]
   Genes: WP_051910961.1

15. Salmochelin S4 Fe III transport via ton system extracellular
   H+ [periplasm] + Salmochelin-S4-Fe-III [extracellular space] => H+ [cytosol] + Salmochelin-S4-Fe-III [periplasm]

16. Toluene  outer membrane porin transport
   Toluene [extracellular space] <=> Toluene [periplasm]
   Genes: WP_051910961.1

17. Vanillin transport via diffusion  extracellular to periplasm
   Vanillin [extracellular space] <=> Vanillin [periplasm]

18. Vanillate transport via diffusion  extracellular to periplasm
   Vanillate [extracellular space] <=> Vanillate [periplasm]

19. Novobiocin transport via diffusion (extracellular to periplasm)
   Novobiocin [extracellular space] <=> Novobiocin [periplasm]
   Genes: none (spontaneous)

20. Novobiocin transport via TolC system
   H+ [periplasm] + Novobiocin [periplasm] => H+ [cytosol] + Novobiocin [extracellular space]
   Genes: WP_035706389.1 and WP_035712436.1 and WP_035712437.1

21. Rifampin transport via diffusion (extracellular to periplasm)
   Rifampin [extracellular space] <=> Rifampin [periplasm]
   Genes: none (spontaneous)

22. Rifampin transport via TolC system
   H+ [periplasm] + Rifampin [periplasm] => H+ [cytosol] + Rifampin [extracellular space]
   Genes: WP_035706389.1 and WP_035712436.1 and WP_035712437.1

Genes: WP_051910961.1, WP_035710013.1, WP_035706389.1, WP_035712436.1, WP_035712437.1

Subsystem: Transport, Outer Membrane